# Biosynthesis of various siderophores - Franconibacter pulveris
KEGG pathway fpul00975
Organism: Franconibacter pulveris (Prokaryotes > Bacteria > Enterobacteria > Franconibacter)
Derived from the reference map by orthology, which does not show that the pathway is active here.
Class: Metabolism > Biosynthesis of other secondary metabolites

## Reactions
Links L-Aspartate 4-semialdehyde and L-2,4-Diaminobutanoate. L-Glutamate + L-Aspartate 4-semialdehyde <=> 2-Oxoglutarate + L-2,4-Diaminobutanoate (R06977, EC 2.6.1.76). Catalysed by diaminobutyrate-2-oxoglutarate transaminase: ACBV55_12315.
Links L-2,4-Diaminobutanoate and 1,3-Diaminopropane. L-2,4-Diaminobutanoate <=> 1,3-Diaminopropane + CO2 (R07650, EC 4.1.1.86). Catalysed by L-2,4-diaminobutyrate decarboxylase: ACBV55_12310.
